L-valine biosynthesis in Shimia marina

Class: Amino-acid biosynthesis. Proteins placed by automatic annotation (unreviewed entries).

Sub-pathway: L-valine from pyruvate
Step 1 of 4: acetolactate synthase (EC 2.2.1.6). Genes: ilvI_2 (SHM7688_02457, A0A0P1ERT6), ilvH (SHM7688_02456, A0A0P1FEU8)
  2 pyruvate + H(+) = (2S)-2-acetolactate + CO2 [RHEA:25249]
Step 2 of 4: ketol-acid reductoisomerase (NADP(+)) (EC 1.1.1.86); ketol-acid reductoisomerase [NAD(P)(+)] (EC 1.1.1.383). Genes: ilvC (SHM7688_01995, A0A0N7LS39)
  (2R)-2,3-dihydroxy-3-methylbutanoate + NADP(+) = (2S)-2-acetolactate + NADPH + H(+) [RHEA:22068]
  (2R,3R)-2,3-dihydroxy-3-methylpentanoate + NADP(+) = (S)-2-ethyl-2-hydroxy-3-oxobutanoate + NADPH + H(+) [RHEA:13493]
Step 3 of 4: dihydroxy-acid dehydratase (EC 4.2.1.9). Genes: ilvD (SHM7688_03477, A0A0P1EU92)
  (2R)-2,3-dihydroxy-3-methylbutanoate = 3-methyl-2-oxobutanoate + H2O [RHEA:24809]
  (2R,3R)-2,3-dihydroxy-3-methylpentanoate = (S)-3-methyl-2-oxopentanoate + H2O [RHEA:27694]
Step 4 of 4: branched-chain-amino-acid transaminase (EC 2.6.1.42). Genes: ilvE_2 (SHM7688_00746, A0A0P1EM32)
  L-valine + 2-oxoglutarate = 3-methyl-2-oxobutanoate + L-glutamate [RHEA:24813]
  L-isoleucine + 2-oxoglutarate = (S)-3-methyl-2-oxopentanoate + L-glutamate [RHEA:24801]
  L-leucine + 2-oxoglutarate = 4-methyl-2-oxopentanoate + L-glutamate [RHEA:18321]
